Organism: Planctopirus limnophila DSM 3776. Proteins placed by automatic annotation (unreviewed entries).

Sub-pathway: S-adenosylmethioninamine from S-adenosyl-L-methionine
Step 1 of 1: adenosylmethionine decarboxylase (EC 4.1.1.50). Genes: speH (Plim_3746, D5SWG5)
  S-adenosyl-L-methionine + H(+) = S-adenosyl 3-(methylsulfanyl)propylamine + CO2 [RHEA:15981]

Pathway: S-adenosylmethioninamine biosynthesis (amine and polyamine biosynthesis) in Planctopirus limnophila DSM 3776.
